Organism: Nicotiana sylvestris
Source: PlantRegMap (part 2 of 5)

Genes with the motif in their promoter, continued:
LOC104218070, LOC104218072, LOC104218073, LOC104218092, LOC104218096, LOC104218099, LOC104218104, LOC104218106, LOC104218107, LOC104218109, LOC104218110, LOC104218118, LOC104218119, LOC104218121, LOC104218126, LOC104218127, LOC104218128, LOC104218131, LOC104218137, LOC104218138, LOC104218139, LOC104218141, LOC104218143, LOC104218163, LOC104218172,
LOC104218179, LOC104218180, LOC104218184, LOC104218185, LOC104218190, LOC104218197, LOC104218199, LOC104218212, LOC104218213, LOC104218217, LOC104218218, LOC104218224, LOC104218227, LOC104218247, LOC104218248, LOC104218251, LOC104218252, LOC104218255, LOC104218262, LOC104218263, LOC104218264, LOC104218271, LOC104218272, LOC104218277, LOC104218279,
LOC104218285, LOC104218292, LOC104218293, LOC104218300, LOC104218301, LOC104218306, LOC104218308, LOC104218309, LOC104218311, LOC104218322, LOC104218323, LOC104218331, LOC104218333, LOC104218335, LOC104218336, LOC104218337, LOC104218342, LOC104218344, LOC104218355, LOC104218360, LOC104218364, LOC104218369, LOC104218386, LOC104218388, LOC104218393,
LOC104218397, LOC104218398, LOC104218403, LOC104218404, LOC104218410, LOC104218412, LOC104218413, LOC104218425, LOC104218429, LOC104218436, LOC104218439, LOC104218445, LOC104218446, LOC104218462, LOC104218463, LOC104218467, LOC104218469, LOC104218487, LOC104218488, LOC104218489, LOC104218493, LOC104218502, LOC104218510, LOC104218517, LOC104218524,
LOC104218526, LOC104218527, LOC104218529, LOC104218532, LOC104218535, LOC104218538, LOC104218539, LOC104218543, LOC104218544, LOC104218545, LOC104218554, LOC104218556, LOC104218567, LOC104218573, LOC104218574, LOC104218575, LOC104218592, LOC104218594, LOC104218600, LOC104218601, LOC104218609, LOC104218612, LOC104218624, LOC104218643, LOC104218650,
LOC104218654, LOC104218655, LOC104218657, LOC104218660, LOC104218662, LOC104218666, LOC104218670, LOC104218671, LOC104218677, LOC104218681, LOC104218682, LOC104218685, LOC104218692, LOC104218699, LOC104218701, LOC104218711, LOC104218713, LOC104218721, LOC104218726, LOC104218728, LOC104218730, LOC104218734, LOC104218740, LOC104218742, LOC104218752,
LOC104218753, LOC104218760, LOC104218765, LOC104218766, LOC104218767, LOC104218768, LOC104218772, LOC104218773, LOC104218775, LOC104218777, LOC104218778, LOC104218781, LOC104218784, LOC104218789, LOC104218792, LOC104218795, LOC104218800, LOC104218806, LOC104218808, LOC104218809, LOC104218813, LOC104218818, LOC104218821, LOC104218822, LOC104218828,
LOC104218829, LOC104218836, LOC104218844, LOC104218852, LOC104218853, LOC104218854, LOC104218855, LOC104218870, LOC104218890, LOC104218891, LOC104218904, LOC104218910, LOC104218913, LOC104218919, LOC104218920, LOC104218922, LOC104218927, LOC104218929, LOC104218934, LOC104218937, LOC104218939, LOC104218952, LOC104218953, LOC104218957, LOC104218959,
LOC104218961, LOC104218964, LOC104218967, LOC104218969, LOC104218973, LOC104218974, LOC104218977, LOC104218980, LOC104218981, LOC104218987, LOC104219000, LOC104219001, LOC104219005, LOC104219008, LOC104219009, LOC104219010, LOC104219014, LOC104219015, LOC104219017, LOC104219027, LOC104219030, LOC104219031, LOC104219032, LOC104219039, LOC104219050,
LOC104219058, LOC104219059, LOC104219062, LOC104219065, LOC104219066, LOC104219071, LOC104219072, LOC104219082, LOC104219083, LOC104219096, LOC104219098, LOC104219101, LOC104219102, LOC104219108, LOC104219119, LOC104219124, LOC104219129, LOC104219135, LOC104219137, LOC104219140, LOC104219143, LOC104219144, LOC104219149, LOC104219152, LOC104219156,
LOC104219157, LOC104219165, LOC104219166, LOC104219179, LOC104219183, LOC104219185, LOC104219187, LOC104219189, LOC104219210, LOC104219217, LOC104219221, LOC104219222, LOC104219224, LOC104219236, LOC104219237, LOC104219239, LOC104219245, LOC104219246, LOC104219250, LOC104219253, LOC104219260, LOC104219264, LOC104219266, LOC104219272, LOC104219273,
LOC104219274, LOC104219276, LOC104219282, LOC104219283, LOC104219290, LOC104219299, LOC104219305, LOC104219316, LOC104219317, LOC104219325, LOC104219340, LOC104219341, LOC104219343, LOC104219349, LOC104219361, LOC104219365, LOC104219368, LOC104219370, LOC104219379, LOC104219384, LOC104219388, LOC104219391, LOC104219394, LOC104219402, LOC104219405,
LOC104219407, LOC104219412, LOC104219417, LOC104219418, LOC104219421, LOC104219422, LOC104219426, LOC104219439, LOC104219445, LOC104219451, LOC104219459, LOC104219461, LOC104219464, LOC104219466, LOC104219478, LOC104219481, LOC104219487, LOC104219498, LOC104219500, LOC104219504, LOC104219518, LOC104219520, LOC104219522, LOC104219526, LOC104219532,
LOC104219541, LOC104219543, LOC104219551, LOC104219553, LOC104219556, LOC104219559, LOC104219570, LOC104219578, LOC104219580, LOC104219581, LOC104219582, LOC104219588, LOC104219593, LOC104219595, LOC104219596, LOC104219599, LOC104219600, LOC104219612, LOC104219621, LOC104219632, LOC104219635, LOC104219636, LOC104219641, LOC104219652, LOC104219654,
LOC104219664, LOC104219668, LOC104219669, LOC104219670, LOC104219672, LOC104219679, LOC104219703, LOC104219704, LOC104219705, LOC104219714, LOC104219721, LOC104219734, LOC104219745, LOC104219747, LOC104219748, LOC104219756, LOC104219766, LOC104219768, LOC104219775, LOC104219777, LOC104219778, LOC104219783, LOC104219785, LOC104219788, LOC104219792,
LOC104219796, LOC104219814, LOC104219815, LOC104219816, LOC104219822, LOC104219826, LOC104219828, LOC104219835, LOC104219836, LOC104219850, LOC104219858, LOC104219860, LOC104219864, LOC104219871, LOC104219874, LOC104219875, LOC104219876, LOC104219877, LOC104219880, LOC104219884, LOC104219888, LOC104219889, LOC104219890, LOC104219898, LOC104219899,
LOC104219910, LOC104219912, LOC104219924, LOC104219929, LOC104219932, LOC104219943, LOC104219957, LOC104219976, LOC104219978, LOC104219979, LOC104219980, LOC104219982, LOC104219989, LOC104219993, LOC104220000, LOC104220002, LOC104220006, LOC104220008, LOC104220019, LOC104220024, LOC104220028, LOC104220034, LOC104220036, LOC104220045, LOC104220046,
LOC104220052, LOC104220061, LOC104220066, LOC104220068, LOC104220070, LOC104220074, LOC104220075, LOC104220080, LOC104220083, LOC104220084, LOC104220086, LOC104220088, LOC104220089, LOC104220091, LOC104220092, LOC104220095, LOC104220097, LOC104220099, LOC104220100, LOC104220106, LOC104220111, LOC104220114, LOC104220115, LOC104220118, LOC104220119,
LOC104220121, LOC104220122, LOC104220125, LOC104220127, LOC104220129, LOC104220139, LOC104220144, LOC104220154, LOC104220157, LOC104220160, LOC104220163, LOC104220172, LOC104220177, LOC104220185, LOC104220187, LOC104220193, LOC104220194, LOC104220196, LOC104220212, LOC104220213, LOC104220216, LOC104220224, LOC104220229, LOC104220234, LOC104220239,
LOC104220240, LOC104220241, LOC104220253, LOC104220259, LOC104220263, LOC104220266, LOC104220270, LOC104220273, LOC104220279, LOC104220286, LOC104220292, LOC104220296, LOC104220297, LOC104220300, LOC104220302, LOC104220309, LOC104220310, LOC104220313, LOC104220317, LOC104220318, LOC104220320, LOC104220321, LOC104220324, LOC104220327, LOC104220339,
LOC104220340, LOC104220341, LOC104220342, LOC104220345, LOC104220350, LOC104220358, LOC104220359, LOC104220367, LOC104220371, LOC104220372, LOC104220376, LOC104220377, LOC104220380, LOC104220388, LOC104220389, LOC104220403, LOC104220411, LOC104220413, LOC104220424, LOC104220436, LOC104220453, LOC104220461, LOC104220464, LOC104220467, LOC104220469,
LOC104220472, LOC104220473, LOC104220484, LOC104220491, LOC104220492, LOC104220493, LOC104220496, LOC104220499, LOC104220506, LOC104220511, LOC104220514, LOC104220516, LOC104220523, LOC104220524, LOC104220531, LOC104220532, LOC104220534, LOC104220536, LOC104220539, LOC104220540, LOC104220549, LOC104220553, LOC104220562, LOC104220565, LOC104220566,
LOC104220572, LOC104220577, LOC104220584, LOC104220587, LOC104220602, LOC104220604, LOC104220608, LOC104220614, LOC104220620, LOC104220622, LOC104220632, LOC104220636, LOC104220646, LOC104220647, LOC104220649, LOC104220653, LOC104220659, LOC104220660, LOC104220670, LOC104220684, LOC104220685, LOC104220689, LOC104220691, LOC104220693, LOC104220697,
LOC104220726, LOC104220727, LOC104220732, LOC104220733, LOC104220734, LOC104220736, LOC104220737, LOC104220750, LOC104220775, LOC104220779, LOC104220787, LOC104220788, LOC104220789, LOC104220791, LOC104220795, LOC104220801, LOC104220802, LOC104220807, LOC104220824, LOC104220834, LOC104220835, LOC104220845, LOC104220852, LOC104220856, LOC104220860,
LOC104220861, LOC104220862, LOC104220863, LOC104220877, LOC104220888, LOC104220889, LOC104220900, LOC104220905, LOC104220906, LOC104220921, LOC104220923, LOC104220925, LOC104220930, LOC104220932, LOC104220935, LOC104220942, LOC104220950, LOC104220952, LOC104220956, LOC104220964, LOC104220965, LOC104220968, LOC104220969, LOC104220988, LOC104220989,
LOC104220990, LOC104220993, LOC104220998, LOC104221002, LOC104221013, LOC104221017, LOC104221023, LOC104221026, LOC104221029, LOC104221065, LOC104221070, LOC104221073, LOC104221076, LOC104221077, LOC104221082, LOC104221084, LOC104221098, LOC104221099, LOC104221101, LOC104221103, LOC104221107, LOC104221114, LOC104221119, LOC104221121, LOC104221123,
LOC104221124, LOC104221125, LOC104221135, LOC104221136, LOC104221137, LOC104221138, LOC104221139, LOC104221143, LOC104221145, LOC104221153, LOC104221160, LOC104221164, LOC104221166, LOC104221169, LOC104221174, LOC104221177, LOC104221184, LOC104221191, LOC104221198, LOC104221199, LOC104221204, LOC104221205, LOC104221208, LOC104221212, LOC104221219,
LOC104221222, LOC104221230, LOC104221233, LOC104221235, LOC104221241, LOC104221250, LOC104221261, LOC104221270, LOC104221280, LOC104221285, LOC104221287, LOC104221289, LOC104221293, LOC104221295, LOC104221299, LOC104221302, LOC104221307, LOC104221313, LOC104221314, LOC104221330, LOC104221331, LOC104221340, LOC104221349, LOC104221351, LOC104221357,
LOC104221360, LOC104221362, LOC104221363, LOC104221377, LOC104221383, LOC104221394, LOC104221395, LOC104221400, LOC104221403, LOC104221408, LOC104221409, LOC104221410, LOC104221411, LOC104221417, LOC104221418, LOC104221420, LOC104221423, LOC104221426, LOC104221437, LOC104221438, LOC104221439, LOC104221440, LOC104221465, LOC104221469, LOC104221471,
LOC104221483, LOC104221485, LOC104221490, LOC104221494, LOC104221506, LOC104221507, LOC104221511, LOC104221519, LOC104221524, LOC104221525, LOC104221530, LOC104221533, LOC104221534, LOC104221539, LOC104221548, LOC104221555, LOC104221557, LOC104221560, LOC104221569, LOC104221570, LOC104221572, LOC104221577, LOC104221579, LOC104221589, LOC104221597,
LOC104221605, LOC104221609, LOC104221610, LOC104221611, LOC104221623, LOC104221625, LOC104221627, LOC104221632, LOC104221634, LOC104221649, LOC104221657, LOC104221661, LOC104221667, LOC104221669, LOC104221678, LOC104221679, LOC104221681, LOC104221684, LOC104221694, LOC104221708, LOC104221711, LOC104221719, LOC104221722, LOC104221730, LOC104221734,
LOC104221739, LOC104221750, LOC104221751, LOC104221754, LOC104221760, LOC104221767, LOC104221775, LOC104221783, LOC104221784, LOC104221789, LOC104221800, LOC104221810, LOC104221812, LOC104221813, LOC104221825, LOC104221830, LOC104221831, LOC104221840, LOC104221841, LOC104221845, LOC104221846, LOC104221852, LOC104221853, LOC104221859, LOC104221868,
LOC104221884, LOC104221896, LOC104221903, LOC104221906, LOC104221916, LOC104221920, LOC104221925, LOC104221930, LOC104221932, LOC104221938, LOC104221944, LOC104221946, LOC104221948, LOC104221954, LOC104221956, LOC104221957, LOC104221960, LOC104221964, LOC104221965, LOC104221966, LOC104221968, LOC104221971, LOC104221972, LOC104221973, LOC104221974,
LOC104221976, LOC104221979, LOC104221983, LOC104221992, LOC104221998, LOC104221999, LOC104222001, LOC104222002, LOC104222003, LOC104222005, LOC104222014, LOC104222034, LOC104222038, LOC104222042, LOC104222046, LOC104222051, LOC104222055, LOC104222061, LOC104222069, LOC104222086, LOC104222091, LOC104222097, LOC104222099, LOC104222101, LOC104222106,
LOC104222108, LOC104222120, LOC104222125, LOC104222133, LOC104222137, LOC104222139, LOC104222151, LOC104222160, LOC104222167, LOC104222176, LOC104222187, LOC104222194, LOC104222195, LOC104222196, LOC104222197, LOC104222204, LOC104222205, LOC104222207, LOC104222210, LOC104222212, LOC104222221, LOC104222222, LOC104222225, LOC104222238, LOC104222243,
LOC104222246, LOC104222252, LOC104222261, LOC104222265, LOC104222267, LOC104222268, LOC104222274, LOC104222280, LOC104222283, LOC104222284, LOC104222290, LOC104222294, LOC104222299, LOC104222302, LOC104222313, LOC104222330, LOC104222338, LOC104222343, LOC104222358, LOC104222362, LOC104222364, LOC104222367, LOC104222373, LOC104222385, LOC104222389,
LOC104222392, LOC104222397, LOC104222401, LOC104222410, LOC104222421, LOC104222425, LOC104222430, LOC104222436, LOC104222438, LOC104222442, LOC104222443, LOC104222448, LOC104222449, LOC104222459, LOC104222461, LOC104222462, LOC104222470, LOC104222475, LOC104222476, LOC104222491, LOC104222492, LOC104222523, LOC104222524, LOC104222526, LOC104222528,
LOC104222531, LOC104222533, LOC104222535, LOC104222538, LOC104222556, LOC104222571, LOC104222582, LOC104222584, LOC104222588, LOC104222592, LOC104222593, LOC104222600, LOC104222602, LOC104222606, LOC104222607, LOC104222616, LOC104222617, LOC104222621, LOC104222633, LOC104222640, LOC104222648, LOC104222651, LOC104222656, LOC104222658, LOC104222662,
LOC104222663, LOC104222667, LOC104222668, LOC104222676, LOC104222681, LOC104222686, LOC104222688, LOC104222692, LOC104222696, LOC104222703, LOC104222706, LOC104222712, LOC104222723, LOC104222724, LOC104222734, LOC104222737, LOC104222738, LOC104222745, LOC104222746, LOC104222754, LOC104222759, LOC104222767, LOC104222770, LOC104222774, LOC104222775,
LOC104222777, LOC104222778, LOC104222779, LOC104222793, LOC104222796, LOC104222797, LOC104222799, LOC104222806, LOC104222808, LOC104222812, LOC104222813, LOC104222815, LOC104222817, LOC104222824, LOC104222825, LOC104222827, LOC104222848, LOC104222860, LOC104222868, LOC104222870, LOC104222872, LOC104222873, LOC104222874, LOC104222876, LOC104222887,
LOC104222894, LOC104222903, LOC104222906, LOC104222917, LOC104222918, LOC104222925, LOC104222929, LOC104222930, LOC104222946, LOC104222949, LOC104222952, LOC104222953, LOC104222954, LOC104222962, LOC104222963, LOC104222965, LOC104222969, LOC104222972, LOC104222975, LOC104222976, LOC104222977, LOC104222984, LOC104222985, LOC104222986, LOC104222988,
LOC104222997, LOC104223001, LOC104223003, LOC104223005, LOC104223009, LOC104223012, LOC104223021, LOC104223023, LOC104223024, LOC104223026, LOC104223027, LOC104223034, LOC104223040, LOC104223041, LOC104223045, LOC104223047, LOC104223052, LOC104223081, LOC104223091, LOC104223092, LOC104223108, LOC104223109, LOC104223112, LOC104223113, LOC104223116,
LOC104223118, LOC104223121, LOC104223126, LOC104223129, LOC104223130, LOC104223132, LOC104223150, LOC104223152, LOC104223171, LOC104223172, LOC104223177, LOC104223179, LOC104223180, LOC104223182, LOC104223190, LOC104223191, LOC104223199, LOC104223204, LOC104223218, LOC104223219, LOC104223230, LOC104223233, LOC104223255, LOC104223259, LOC104223265,
LOC104223266, LOC104223271, LOC104223272, LOC104223281, LOC104223295, LOC104223297, LOC104223302, LOC104223303, LOC104223308, LOC104223311, LOC104223312, LOC104223317, LOC104223321, LOC104223326, LOC104223329, LOC104223330, LOC104223333, LOC104223346, LOC104223368, LOC104223371, LOC104223372, LOC104223373, LOC104223378, LOC104223382, LOC104223383,
LOC104223389, LOC104223395, LOC104223402, LOC104223405, LOC104223410, LOC104223431, LOC104223437, LOC104223440, LOC104223443, LOC104223444, LOC104223445, LOC104223447, LOC104223449, LOC104223453, LOC104223459, LOC104223461, LOC104223471, LOC104223473, LOC104223474, LOC104223482, LOC104223483, LOC104223485, LOC104223486, LOC104223487, LOC104223506,
LOC104223507, LOC104223510, LOC104223518, LOC104223519, LOC104223520, LOC104223537, LOC104223540, LOC104223542, LOC104223544, LOC104223546, LOC104223548, LOC104223552, LOC104223554, LOC104223560, LOC104223562, LOC104223570, LOC104223579, LOC104223582, LOC104223589, LOC104223593, LOC104223596, LOC104223597, LOC104223601, LOC104223606, LOC104223613,
LOC104223614, LOC104223635, LOC104223640, LOC104223644, LOC104223645, LOC104223648, LOC104223650, LOC104223661, LOC104223663, LOC104223679, LOC104223684, LOC104223685, LOC104223686, LOC104223687, LOC104223688, LOC104223693, LOC104223698, LOC104223699, LOC104223702, LOC104223708, LOC104223711, LOC104223717, LOC104223719, LOC104223721, LOC104223724,
LOC104223725, LOC104223726, LOC104223727, LOC104223731, LOC104223733, LOC104223736, LOC104223737, LOC104223746, LOC104223753, LOC104223773, LOC104223775, LOC104223779, LOC104223782, LOC104223790, LOC104223803, LOC104223806, LOC104223809, LOC104223815, LOC104223818, LOC104223822, LOC104223839, LOC104223844, LOC104223846, LOC104223850, LOC104223858,
LOC104223859, LOC104223862, LOC104223867, LOC104223871, LOC104223872, LOC104223873, LOC104223876, LOC104223882, LOC104223886, LOC104223893, LOC104223901, LOC104223910, LOC104223913, LOC104223915, LOC104223926, LOC104223927, LOC104223931, LOC104223933, LOC104223934, LOC104223936, LOC104223942, LOC104223946, LOC104223947, LOC104223951, LOC104223956,
LOC104223959, LOC104223968, LOC104223973, LOC104223976, LOC104223982, LOC104223988, LOC104223990, LOC104223991, LOC104223996, LOC104223997, LOC104223999, LOC104224001, LOC104224008, LOC104224009, LOC104224013, LOC104224017, LOC104224019, LOC104224023, LOC104224029, LOC104224032, LOC104224035, LOC104224036, LOC104224037, LOC104224039, LOC104224040,
LOC104224041, LOC104224045, LOC104224048, LOC104224051, LOC104224052, LOC104224055, LOC104224057, LOC104224061, LOC104224062, LOC104224072, LOC104224073, LOC104224080, LOC104224083, LOC104224092, LOC104224096, LOC104224100, LOC104224106, LOC104224107, LOC104224111, LOC104224112, LOC104224113, LOC104224121, LOC104224125, LOC104224127, LOC104224130,
LOC104224140, LOC104224150, LOC104224154, LOC104224157, LOC104224164, LOC104224166, LOC104224169, LOC104224186, LOC104224201, LOC104224203, LOC104224225, LOC104224229, LOC104224230, LOC104224237, LOC104224239, LOC104224245, LOC104224255, LOC104224277, LOC104224278, LOC104224280, LOC104224282, LOC104224284, LOC104224285, LOC104224286, LOC104224287,
LOC104224292, LOC104224293, LOC104224294, LOC104224301, LOC104224311, LOC104224323, LOC104224326, LOC104224331, LOC104224336, LOC104224343, LOC104224351, LOC104224353, LOC104224357, LOC104224360, LOC104224363, LOC104224369, LOC104224372, LOC104224375, LOC104224381, LOC104224387, LOC104224391, LOC104224393, LOC104224403, LOC104224414, LOC104224416,
LOC104224421, LOC104224422, LOC104224424, LOC104224431, LOC104224442, LOC104224459, LOC104224460, LOC104224465, LOC104224466, LOC104224491, LOC104224498, LOC104224502, LOC104224504, LOC104224507, LOC104224514, LOC104224515, LOC104224516, LOC104224522, LOC104224523, LOC104224526, LOC104224528, LOC104224529, LOC104224533, LOC104224534, LOC104224537,
LOC104224544, LOC104224549, LOC104224550, LOC104224553, LOC104224557, LOC104224562, LOC104224572, LOC104224575, LOC104224578, LOC104224582, LOC104224585, LOC104224587, LOC104224590, LOC104224591, LOC104224595, LOC104224613, LOC104224614, LOC104224615, LOC104224620, LOC104224621, LOC104224633, LOC104224637, LOC104224639, LOC104224640, LOC104224643,
LOC104224645, LOC104224650, LOC104224652, LOC104224653, LOC104224654, LOC104224661, LOC104224663, LOC104224680, LOC104224685, LOC104224687, LOC104224688, LOC104224696, LOC104224699, LOC104224700, LOC104224710, LOC104224711, LOC104224714, LOC104224720, LOC104224723, LOC104224725, LOC104224730, LOC104224733, LOC104224737, LOC104224738, LOC104224741,
LOC104224742, LOC104224748, LOC104224754, LOC104224757, LOC104224758, LOC104224765, LOC104224769, LOC104224780, LOC104224783, LOC104224791, LOC104224803, LOC104224812, LOC104224823, LOC104224824, LOC104224838, LOC104224843, LOC104224848, LOC104224849, LOC104224856, LOC104224859, LOC104224860, LOC104224868, LOC104224871, LOC104224873, LOC104224876,
LOC104224884, LOC104224887, LOC104224888, LOC104224891, LOC104224898, LOC104224901, LOC104224903, LOC104224907, LOC104224908, LOC104224916, LOC104224919, LOC104224920, LOC104224931, LOC104224933, LOC104224935, LOC104224936, LOC104224944, LOC104224954, LOC104224956, LOC104224962, LOC104224964, LOC104224966, LOC104224967, LOC104224968, LOC104224971,
LOC104224976, LOC104224979, LOC104224986, LOC104224989, LOC104224996, LOC104225001, LOC104225005, LOC104225010, LOC104225014, LOC104225015, LOC104225028, LOC104225032, LOC104225043, LOC104225049, LOC104225052, LOC104225073, LOC104225078, LOC104225079, LOC104225080, LOC104225087, LOC104225108, LOC104225112, LOC104225116, LOC104225119, LOC104225121,
LOC104225123, LOC104225129, LOC104225135, LOC104225138, LOC104225143, LOC104225144, LOC104225146, LOC104225147, LOC104225148, LOC104225149, LOC104225150, LOC104225155, LOC104225156, LOC104225157, LOC104225160, LOC104225163, LOC104225170, LOC104225172, LOC104225181, LOC104225184, LOC104225191, LOC104225200, LOC104225207, LOC104225210, LOC104225211,
LOC104225215, LOC104225216, LOC104225218, LOC104225220, LOC104225234, LOC104225246, LOC104225249, LOC104225250, LOC104225252, LOC104225256, LOC104225262, LOC104225263, LOC104225264, LOC104225269, LOC104225274, LOC104225276, LOC104225299, LOC104225308, LOC104225317, LOC104225325, LOC104225341, LOC104225342, LOC104225344, LOC104225351, LOC104225352,
LOC104225358, LOC104225366, LOC104225367, LOC104225372, LOC104225376, LOC104225378, LOC104225380, LOC104225386, LOC104225390, LOC104225392, LOC104225393, LOC104225396, LOC104225407, LOC104225411, LOC104225415, LOC104225419, LOC104225421, LOC104225422, LOC104225425, LOC104225434, LOC104225440, LOC104225441, LOC104225443, LOC104225445, LOC104225451,
LOC104225461, LOC104225468, LOC104225473, LOC104225475, LOC104225478, LOC104225483, LOC104225490, LOC104225499, LOC104225504, LOC104225514, LOC104225518, LOC104225521, LOC104225523, LOC104225529, LOC104225530, LOC104225538, LOC104225541, LOC104225548, LOC104225549, LOC104225551, LOC104225552, LOC104225555, LOC104225569, LOC104225571, LOC104225586,
LOC104225587, LOC104225597, LOC104225600, LOC104225605, LOC104225608, LOC104225622, LOC104225640, LOC104225641, LOC104225648, LOC104225651, LOC104225658, LOC104225660, LOC104225662, LOC104225673, LOC104225674, LOC104225677, LOC104225678, LOC104225679, LOC104225690, LOC104225716, LOC104225717, LOC104225718, LOC104225720, LOC104225727, LOC104225731,
LOC104225738, LOC104225741, LOC104225745, LOC104225762, LOC104225768, LOC104225770, LOC104225771, LOC104225772, LOC104225786, LOC104225788, LOC104225792, LOC104225793, LOC104225796, LOC104225807, LOC104225822, LOC104225831, LOC104225832, LOC104225839, LOC104225844, LOC104225847, LOC104225852, LOC104225855, LOC104225862, LOC104225869, LOC104225875,
LOC104225876, LOC104225886, LOC104225887, LOC104225889, LOC104225893, LOC104225895, LOC104225900, LOC104225906, LOC104225907, LOC104225910, LOC104225912, LOC104225913, LOC104225914, LOC104225919, LOC104225947, LOC104225948, LOC104225957, LOC104225958, LOC104225959, LOC104225960, LOC104225964, LOC104225970, LOC104225971, LOC104225973, LOC104225979,
LOC104225983, LOC104225987, LOC104225989, LOC104225990, LOC104225997, LOC104225998, LOC104225999, LOC104226002, LOC104226016, LOC104226017, LOC104226023, LOC104226025, LOC104226032, LOC104226034, LOC104226039, LOC104226042, LOC104226043, LOC104226046, LOC104226052, LOC104226067, LOC104226071, LOC104226076, LOC104226077, LOC104226089, LOC104226097,
LOC104226099, LOC104226108, LOC104226126, LOC104226128, LOC104226130, LOC104226136, LOC104226139, LOC104226146, LOC104226153, LOC104226155, LOC104226159, LOC104226166, LOC104226174, LOC104226185, LOC104226187, LOC104226188, LOC104226189, LOC104226211, LOC104226212, LOC104226216, LOC104226217, LOC104226218, LOC104226219, LOC104226221, LOC104226222

Regulon: LOC104224285 targets
